aerobic respiration III (alternative oxidase pathway)

Organism: Manihot esculenta
Source: CassavaCyc table of unknown date (computationally predicted pathway/genome database)

Identifier: PWY-4302
Synonyms: aerobic respiration -- electron donor III; alternative oxidase pathway
Pathway class: Aerobic Respiration; Electron Transfer Chains
Evidence in the reference record: computational

Summary (from the reference record of this pathway):
The alternative terminal oxidase pathway is found in the mitochondrial respiratory chain of plants (also known as the electron transport chain, or ETC), as well as some fungi and protists [PMID 9349280, 9426242, 12228600, 10981696, 11405094], but is absent from animal mitochondria. Unlike the cytochrome respiratory pathway (see aerobic respiration I (cytochrome c)), the alternative pathway is not coupled to synthesis of ATP and is not inhibited by cyanide. It is however inhibited by substituted hydroxamic acids such as salicylhydroxamic acid (SHAM) and n-propyl-gallate. Alternative oxidase (AOX) activity was first described as oxygen consumption in the presence of cyanide from the study of lily pollen and was later found in high levels in the thermogenic inflorescences of the unusual group of plants belonging to the family Araceae. In this family AOX allows rapid, uncoupled respiration, leading to a characteristic heating of the inflorescence. This process, also known as thermogenesis, uses the heat produced during flowering to volatize a compound that attracts pollinating insects. In other, more typical plant species, AOX activity has been proposed to be involved in response to oxidative stress. There, AOX would be used to minimize the formation of reactive oxygen species by preventing the overreduction of the ETC. The pathway has drawn special interest as a target for anti-parasite therapeutics since it was shown to play a key role in the respiration of the trypanosome, better known as the causative agent of African sleeping sickness [PMID 7581322]. The alternative pathway branches from the cytochrome pathway in the inner mitochondrial membrane at the ubiquinone pool and passes electrons to a single terminal oxidase, the alternative oxidase. This protein reduces molecular oxygen to water in a single four-electron transfer step. The electron transport through the alternative oxidase from ubiquinone to water does not contribute to the transmembrane potential and wastes two of the three coupling sites that are part of the cytochrome pathway. Some energy production is nevertheless achieved through the phosphorylating potential of NADH dehydrogenase (complex I) [PMID 15012279]. Note: The existence of this pathway in poplar has been computationally predicted. A preliminary review by a curator, based on various criteria, indicates that the pathway might be relevant in poplar. Nevertheless, the existence of this pathway in poplar has not been experimentally verified. For more information on the pathway please refer to the corresponding PlantCyc pathway linked to this page.

Reaction steps:
1. 5 H+ [in] + NADH [in] + a ubiquinone <=> 4 H+ [out] + NAD+ [in] + a ubiquinol (EC 7.1.1.2; NADH-DEHYDROG-A-RXN; location: inner membrane (sensu Gram-negative Bacteria))
   enzyme: NADH:ubiquinone oxidoreductase (H+-transporting), encoded by Manes.01G010700, Manes.01G112800, Manes.01G120700, Manes.01G201800, Manes.01G218400, Manes.02G078500, Manes.03G046900, Manes.03G072100, Manes.03G129900, Manes.03G155100, Manes.04G003100, Manes.04G088600, Manes.04G157100, Manes.04G158700, Manes.04G158800, Manes.04G158900, Manes.04G159000, Manes.05G062300, Manes.05G157600, Manes.05G182400, Manes.06G120700, Manes.06G153700, Manes.07G086800, Manes.08G007100, Manes.08G047600, Manes.08G056700, Manes.08G162700, Manes.08G168000, Manes.09G030500, Manes.09G078600, Manes.09G121600, Manes.10G062500, Manes.11G005600, Manes.11G005700, Manes.11G007200, Manes.11G028300, Manes.11G087000, Manes.12G011400, Manes.12G014300, Manes.12G038400, Manes.12G115200, Manes.13G012300, Manes.13G039100, Manes.13G110900, Manes.14G005900, Manes.14G021000, Manes.14G049700, Manes.15G048500, Manes.15G131100, Manes.15G140700, Manes.15G163400, Manes.15G191700, Manes.16G078900, Manes.16G092700, Manes.17G012400, Manes.17G012500, Manes.17G091700, Manes.17G101100, Manes.18G022700, Manes.18G119800, Manes.18G137100
2. 2 ubiquinol + dioxygen [in] => 2 ubiquinone + 2 H2O [in] (EC 1.10.3.11; RXN-6883)
   enzyme: ubiquinol:oxygen oxidoreductase, encoded by Manes.06G012700, Manes.16G002000
3. a ubiquinone + succinate [in] => a ubiquinol + fumarate [in] (EC 1.3.5.1; SUCCINATE-DEHYDROGENASE-UBIQUINONE-RXN; location: inner membrane (sensu Gram-negative Bacteria))
   enzyme: succinate:quinone oxidoreductase, encoded by Manes.01G247900, Manes.05G025100, Manes.05G171800, Manes.12G074400, Manes.13G044900, Manes.13G066500, Manes.16G061500, Manes.18G032800, Manes.18G140900, Manes.17G108500, Manes.15G154900, Manes.11G103800, Manes.06G101800, Manes.06G101600, Manes.02G093200, Manes.01G134800
   enzyme: succinate dehydrogenase, encoded by Manes.13G091700

Genes (80): Manes.01G010700, Manes.01G112800, Manes.01G120700, Manes.01G201800, Manes.01G218400, Manes.02G078500, Manes.03G046900, Manes.03G072100, Manes.03G129900, Manes.03G155100, Manes.04G003100, Manes.04G088600, Manes.04G157100, Manes.04G158700, Manes.04G158800, Manes.04G158900, Manes.04G159000, Manes.05G062300, Manes.05G157600, Manes.05G182400, Manes.06G120700, Manes.06G153700, Manes.07G086800, Manes.08G007100, Manes.08G047600, Manes.08G056700, Manes.08G162700, Manes.08G168000, Manes.09G030500, Manes.09G078600, Manes.09G121600, Manes.10G062500, Manes.11G005600, Manes.11G005700, Manes.11G007200, Manes.11G028300, Manes.11G087000, Manes.12G011400, Manes.12G014300, Manes.12G038400, Manes.12G115200, Manes.13G012300, Manes.13G039100, Manes.13G110900, Manes.14G005900, Manes.14G021000, Manes.14G049700, Manes.15G048500, Manes.15G131100, Manes.15G140700, Manes.15G163400, Manes.15G191700, Manes.16G078900, Manes.16G092700, Manes.17G012400, Manes.17G012500, Manes.17G091700, Manes.17G101100, Manes.18G022700, Manes.18G119800, Manes.18G137100, Manes.06G012700, Manes.16G002000, Manes.01G247900, Manes.05G025100, Manes.05G171800, Manes.12G074400, Manes.13G044900, Manes.13G066500, Manes.16G061500, Manes.18G032800, Manes.18G140900, Manes.17G108500, Manes.15G154900, Manes.13G091700, Manes.11G103800, Manes.06G101800, Manes.06G101600, Manes.02G093200, Manes.01G134800
